MapMan bin: Photosynthesis > photorespiration > glycine decarboxylase complex
Species: Asparagus officinalis
Database: MapMan bin assignment (PLAZA 5.0)
Identifier: 1.3.4
Parent bin: Photosynthesis > photorespiration
Child terms with annotated genes: Photosynthesis > photorespiration > glycine decarboxylase complex > glycine dehydrogenase component P-protein (1); Photosynthesis > photorespiration > glycine decarboxylase complex > aminomethyltransferase component T-protein (1); Photosynthesis > photorespiration > glycine decarboxylase complex > dihydrolipoyl dehydrogenase component L-protein (2); Photosynthesis > photorespiration > glycine decarboxylase complex > lipoamide-containing component H-protein (1)

Photosynthesis > photorespiration > glycine decarboxylase complex > glycine dehydrogenase component P-protein (1):
evm.TU.AsparagusV1_08.501.V1.1

Photosynthesis > photorespiration > glycine decarboxylase complex > aminomethyltransferase component T-protein (1):
- evm.TU.AsparagusV1_06.166.V1.1

Photosynthesis > photorespiration > glycine decarboxylase complex > dihydrolipoyl dehydrogenase component L-protein (2):
evm.TU.AsparagusV1_07.1148.V1.1 evm.TU.AsparagusV1_02.2244.V1.1

Photosynthesis > photorespiration > glycine decarboxylase complex > lipoamide-containing component H-protein (1):
- evm.TU.AsparagusV1_08.162.V1.1
